Thiamine diphosphate biosynthesis in Aminicella lysinilytica

Class: Cofactor biosynthesis. Proteins placed by automatic annotation (unreviewed entries).

Sub-pathway: 4-methyl-5-(2-phosphoethyl)-thiazole from 5-(2-hydroxyethyl)-4-methylthiazole
Step 1 of 1: hydroxyethylthiazole kinase (EC 2.7.1.50). Genes: thiM (EV211_10932, A0A4V6PUZ6)
  5-(2-hydroxyethyl)-4-methylthiazole + ATP = 4-methyl-5-(2-phosphooxyethyl)-thiazole + ADP + H(+) [RHEA:24212]

Sub-pathway: thiamine phosphate from 4-amino-2-methyl-5-diphosphomethylpyrimidine and 4-methyl-5-(2-phosphoethyl)-thiazole
Step 1 of 1: thiamine phosphate synthase (EC 2.5.1.3). Genes: thiE (EV211_10933, A0A4R6Q8D5)
  2-(2-carboxy-4-methylthiazol-5-yl)ethyl phosphate + 4-amino-2-methyl-5-(diphosphooxymethyl)pyrimidine + 2 H(+) = thiamine phosphate + CO2 + diphosphate [RHEA:47848]
  4-methyl-5-(2-phosphooxyethyl)-thiazole + 4-amino-2-methyl-5-(diphosphooxymethyl)pyrimidine + H(+) = thiamine phosphate + diphosphate [RHEA:22328]
  2-[(2R,5Z)-2-carboxy-4-methylthiazol-5(2H)-ylidene]ethyl phosphate + 4-amino-2-methyl-5-(diphosphooxymethyl)pyrimidine + 2 H(+) = thiamine phosphate + CO2 + diphosphate [RHEA:47844]

Not placed at a step:
Member: tRNA uracil 4-sulfurtransferase (EC 2.8.1.4). Genes: thiI (EV211_13415, A0A4R6PY52)
  [ThiI sulfur-carrier protein]-S-sulfanyl-L-cysteine + a uridine in tRNA + 2 reduced [2Fe-2S]-[ferredoxin] + ATP + H(+) = [ThiI sulfur-carrier protein]-L-cysteine + a 4-thiouridine in tRNA + 2 oxidized [2Fe-2S]-[ferredoxin] + AMP + diphosphate [RHEA:24176]
  [ThiS sulfur-carrier protein]-C-terminal Gly-Gly-AMP + S-sulfanyl-L-cysteinyl-[cysteine desulfurase] + AH2 = [ThiS sulfur-carrier protein]-C-terminal-Gly-aminoethanethioate + L-cysteinyl-[cysteine desulfurase] + A + AMP + 2 H(+) [RHEA:43340]
